A KEGG organism pathway
Organism: Canis lupus familiaris (dog) (Eukaryotes > Animals > Mammals > Carnivora)
Genes are placed on KEGG's reference pathway by orthology. The organism may not use every step.

Reaction sequence 1:
Step 1: Acetyl-CoA <=> Acetoacetyl-CoA. 2 Acetyl-CoA <=> CoA + Acetoacetyl-CoA (R00238, EC 2.3.1.9). Catalysed by acetyl-CoA C-acetyltransferase: ACAT2 (484063), ACAT1 (489421).
Step 2: Acetoacetyl-CoA + Acetyl-CoA => (S)-3-Hydroxy-3-methylglutaryl-CoA. (S)-3-Hydroxy-3-methylglutaryl-CoA + CoA <=> Acetyl-CoA + H2O + Acetoacetyl-CoA (R01978, EC 2.3.3.10). Catalysed by hydroxymethylglutaryl-CoA synthase: HMGCS1 (479344), HMGCS2 (607923).
Step 3: (S)-3-Hydroxy-3-methylglutaryl-CoA => (R)-Mevalonate. (R)-Mevalonate + CoA + 2 NADP+ <=> (S)-3-Hydroxy-3-methylglutaryl-CoA + 2 NADPH + 2 H+ (R02082, EC 1.1.1.34). Catalysed by hydroxymethylglutaryl-CoA reductase (NADPH): HMGCR (479182).
Step 4: (R)-Mevalonate => (R)-5-Phosphomevalonate. ATP + (R)-Mevalonate <=> ADP + (R)-5-Phosphomevalonate (R02245, EC 2.7.1.36). Catalysed by mevalonate kinase: MVK (486309).
Step 5: (R)-5-Phosphomevalonate => (R)-5-Diphosphomevalonate. ATP + (R)-5-Phosphomevalonate <=> ADP + (R)-5-Diphosphomevalonate (R03245, EC 2.7.4.2). Catalysed by phosphomevalonate kinase: PMVK (612251).
Step 6: (R)-5-Diphosphomevalonate => Isopentenyl diphosphate. ATP + (R)-5-Diphosphomevalonate <=> ADP + Orthophosphate + Isopentenyl diphosphate + CO2 (R01121, EC 4.1.1.33). Catalysed by diphosphomevalonate decarboxylase: MVD (489663).
Step 7: Isopentenyl diphosphate <=> Dimethylallyl diphosphate (R01123, EC 5.3.3.2). Catalysed by isopentenyl-diphosphate Delta-isomerase: IDI1 (100687634).

Reaction sequence 2:
Step 1: Dimethylallyl diphosphate + Isopentenyl diphosphate => Geranyl diphosphate. Dimethylallyl diphosphate + Isopentenyl diphosphate <=> Diphosphate + Geranyl diphosphate (R01658, EC 2.5.1.1). Catalysed by farnesyl diphosphate synthase: FDPS (480129); geranylgeranyl diphosphate synthase, type III: GGPS1 (479198).
Step 2: Geranyl diphosphate + Isopentenyl diphosphate => trans,trans-Farnesyl diphosphate. Geranyl diphosphate + Isopentenyl diphosphate <=> Diphosphate + trans,trans-Farnesyl diphosphate (R02003, EC 2.5.1.10). Catalysed by farnesyl diphosphate synthase: FDPS; geranylgeranyl diphosphate synthase, type III: GGPS1.
Step 3: trans,trans-Farnesyl diphosphate + Isopentenyl diphosphate => Geranylgeranyl diphosphate. trans,trans-Farnesyl diphosphate + Isopentenyl diphosphate <=> Diphosphate + Geranylgeranyl diphosphate (R02061, EC 2.5.1.29). Catalysed by geranylgeranyl diphosphate synthase, type III: GGPS1.

Further reactions:
  trans,trans-Farnesyl diphosphate => ditrans,polycis-Polyprenyl diphosphate. trans,trans-Farnesyl diphosphate + n Isopentenyl diphosphate <=> ditrans,polycis-Polyprenyl diphosphate + n Diphosphate (R05556, EC 2.5.1.87). Catalysed by ditrans,polycis-polyprenyl diphosphate synthase: DHDDS (612157); dehydrodolichyl diphosphate syntase complex subunit NUS1: NUS1 (484102).
  trans,trans-Farnesyl diphosphate => all-trans-Decaprenyl diphosphate. trans,trans-Farnesyl diphosphate + 7 Isopentenyl diphosphate <=> all-trans-Decaprenyl diphosphate + 7 Diphosphate (R09249, EC 2.5.1.91). Catalysed by decaprenyl-diphosphate synthase subunit 1: PDSS1 (607944); decaprenyl-diphosphate synthase subunit 2: PDSS2 (481950).
  trans,trans-Farnesyl diphosphate => S-Farnesyl protein. trans,trans-Farnesyl diphosphate + Protein-cysteine <=> S-Farnesyl protein + Diphosphate (R09844, EC 2.5.1.58). Catalysed by protein farnesyltransferase subunit beta: FNTB (490735); protein farnesyltransferase/geranylgeranyltransferase type-1 subunit alpha: FNTA (475566).
  S-Farnesyl protein => Protein C-terminal S-farnesyl-L-cysteine. S-Farnesyl protein + H2O <=> Protein C-terminal S-farnesyl-L-cysteine + Peptide (R09845, EC 3.4.24.84). Catalysed by STE24 endopeptidase: ZMPSTE24 (482460); intramembrane prenyl-peptidase: RCE1 (483705).
  Protein C-terminal S-farnesyl-L-cysteine => Protein C-terminal S-farnesyl-L-cysteine methyl ester. S-Adenosyl-L-methionine + Protein C-terminal S-farnesyl-L-cysteine <=> S-Adenosyl-L-homocysteine + Protein C-terminal S-farnesyl-L-cysteine methyl ester (R04496, EC 2.1.1.100). Catalysed by protein-S-isoprenylcysteine O-methyltransferase: ICMT (489628).
  Farnesylcysteine => 2-trans,6-trans-Farnesal. Farnesylcysteine + Oxygen + H2O <=> 2-trans,6-trans-Farnesal + L-Cysteine + Hydrogen peroxide (R09562, EC 1.8.3.5, 1.8.3.6). Catalysed by prenylcysteine oxidase / farnesylcysteine lyase: PCYOX1 (481418).

Name of this pathway: Terpenoid backbone biosynthesis - Canis lupus familiaris (dog)
KEGG pathway cfa00900
Class: Metabolism > Metabolism of terpenoids and polyketides

Terpenoids, also known as isoprenoids, are a large class of natural products consisting of isoprene (C5) units. There are two biosynthetic pathways, the mevalonate pathway and the non-mevalonate pathway or the MEP/DOXP pathway, for the terpenoid building blocks: isopentenyl diphosphate (IPP) and dimethylallyl diphosphate (DMAPP). The action of prenyltransferases then generates higher-order building blocks: geranyl diphosphate (GPP), farsenyl diphosphate (FPP), and geranylgeranyl diphosphate (GGPP), which are the precursors of monoterpenoids (C10), sesquiterpenoids (C15), and diterpenoids (C20), respectively. Condensation of these building blocks gives rise to the precursors of sterols (C30) and carotenoids (C40). The MEP/DOXP pathway is absent in higher animals and fungi, but in green plants the MEP/DOXP and mevalonate pathways co-exist in separate cellular compartments. The MEP/DOXP pathway, operating in the plastids, is responsible for the formation of essential oil monoterpenes and linalyl acetate, some sesquiterpenes, diterpenes, and carotenoids and phytol. The mevalonate pathway, operating in the cytosol, gives rise to triterpenes, sterols, and most sesquiterpenes.

Modules complete in this genome:
  C10-C20 isoprenoid biosynthesis, non-plant eukaryotes (M00367)
  C5 isoprenoid biosynthesis, mevalonate pathway (M00095)
